# Ccdc183
Organism: Mus musculus (translated from human by orthology)
Evidence: text mining, prediction, high-throughput screens or automatic expansion of pathway diagrams; not curated as such by hand
Identifier: A2AJB1
Protein name: Coiled-coil domain-containing protein 183

Text-mined or predicted regulation:
Transcription factors without a cited paper, each regulates transcription of Ccdc183: Cebpd, Mbd3 [ReMap, DoRothEA confidence D]; E2f6, Ep300, Junb, Max, Myc, Tal1, Tbp [ENCODE-distal]; Foxa1 [ENCODE-proximal, PAZAR, DoRothEA confidence D]; Hnf4a, Tfap2c [PAZAR, DoRothEA confidence D]